Polyketide sugar unit biosynthesis - Hirschia baltica
KEGG pathway hba00523
Organism: Hirschia baltica (Prokaryotes > Bacteria > Alphaproteobacteria > Hirschia)
Projected from a reference pathway through KEGG orthologs, so not all of it need apply to this organism.
Class: Metabolism > Metabolism of terpenoids and polyketides

## dTDP-L-Rha biosynthesis, Glc-1P => dTDP-L-Rha (module M00793, complete in this genome)
(1) D-Glucose 1-phosphate => dTDP-glucose. dTTP + D-Glucose 1-phosphate <=> Diphosphate + dTDP-glucose (R02328, EC 2.7.7.24). Catalysed by glucose-1-phosphate thymidylyltransferase: Hbal_3159.
(2) dTDP-glucose => dTDP-4-oxo-6-deoxy-D-glucose. dTDP-glucose <=> dTDP-4-oxo-6-deoxy-D-glucose + H2O (R06513, EC 4.2.1.46). Catalysed by dTDP-glucose 4,6-dehydratase: Hbal_2388, Hbal_3157.
(3) dTDP-4-oxo-6-deoxy-D-glucose <=> dTDP-4-dehydro-beta-L-rhamnose (R06514, EC 5.1.3.13). Catalysed by dTDP-4-dehydrorhamnose 3,5-epimerase: Hbal_2141, Hbal_3158.
(4) dTDP-4-dehydro-beta-L-rhamnose => dTDP-L-rhamnose. dTDP-L-rhamnose + NADP+ <=> dTDP-4-dehydro-beta-L-rhamnose + NADPH + H+ (R02777, EC 1.1.1.133). Catalysed by dTDP-4-dehydrorhamnose reductase: Hbal_0199, Hbal_3187.

## Compounds on the reference map, across all species
D-Glucose 1-phosphate; dTDP-4-dehydro-beta-L-rhamnose; dTDP-glucose; dTDP-6-deoxy-beta-L-talose; dTDP-L-rhamnose; dTDP-4-amino-4,6-dideoxy-D-glucose; dTDP-D-glucuronate; dTDP-3,4-dioxo-2,6-dideoxy-D-glucose; dTDP-D-fucose; dTDP-4-dimethylamino-4,6-dideoxy-5-C-methyl-D-allose; dTDP-4-oxo-5-C-methyl-L-rhamnose; dTDP-4-amino-4,6-dideoxy-5-C-methyl-D-allose; dTDP-4-oxo-6-deoxy-D-glucose; dTDP-3-oxo-6-deoxy-D-glucose; dTDP-3-oxo-4,6-dideoxy-D-glucose; dTDP-3-amino-3,4,6-trideoxy-D-glucose; dTDP-D-desosamine; dTDP-6-deoxy-D-allose; dTDP-3-methyl-4-oxo-2,6-dideoxy-L-allose; dTDP-L-mycarose; Maltol; dTDP-L-megosamine; dTDP-L-olivose; dTDP-L-oleandrose; dTDP-4-oxo-2,6-dideoxy-D-glucose; dTDP-3-amino-3,6-dideoxy-D-glucose; dTDP-4-oxo-6-deoxy-D-allose; dTDP-4-oxo-2,6-dideoxy-L-mannose; dTDP-4-oxo-2,6-dideoxy-D-allose; dTDP-D-mycaminose; dTDP-3-amino-2,3,6-trideoxy-4-keto-D-glucose; dTDP-5-dimethyl-L-lyxose; dTDP-3-oxo-2,6-dideoxy-D-glucose; dTDP-2,6-dideoxy-D-kanosamine; dTDP-D-angolosamine; dTDP-4-oxo-2,3,6-trideoxy-D-glucose; dTDP-4-amino-2,3,4,6-tetradeoxy-D-glucose; dTDP-D-forosamine; dTDP-3-methyl-4-oxo-2,6-dideoxy-D-glucose; dTDP-3-amino-3,6-dideoxy-alpha-D-galactopyranose; dTDP-3-dimethylamino-3,6-dideoxy-alpha-D-galactopyranose; dTDP-3-dehydro-6-deoxy-alpha-D-galactopyranose; dTDP-3-acetamido-3,6-dideoxy-alpha-D-galactopyranose; dTDP-alpha-D-fucofuranose; dTDP-3-O-methyl-4-oxo-2,6-dideoxy-L-mannose; dTDP-3-N,N-dimethylamino-2,3,6-trideoxy-4-keto-D-glucose; dTDP-3-N,N-dimethylamino-4-oxo-2,3,6-trideoxy-L-allose; dTDP-4-hydroxyamino-4,6-dideoxy-alpha-D-glucose; dTDP-4-deoxy-4-thio-alpha-D-digitoxose; dTDP-3-O-methyl-beta-L-rhamnose; dTDP-4-oxo-alpha-D-xylose; dTDP-4-oxo-2-deoxy-alpha-D-pentos-2-ene; dTDP-4-oxo-2-deoxy-beta-L-xylose; dTDP-4-amino-2,4-dideoxy-beta-L-xylose; dTDP-4-methylamino-2,4-dideoxy-beta-L-xylose; dTDP-4-ethylamino-3-O-methyl-2,4-dideoxy-L-threo-pentopyranose; dTDP-3-methyl-4-oxo-alpha-D-ribopyranose; dTDP-madurosamine

## Modules complete in this genome
  dTDP-L-Rha biosynthesis, Glc-1P => dTDP-L-Rha (M00793)

## Related pathways
  Novobiocin biosynthesis; Amino sugar and nucleotide sugar metabolism; Streptomycin biosynthesis
